Pyrimidine biosynthesis in Haemophilus influenzae 477

Genome GCF_000931575.1 (Gammaproteobacteria); 7 of 10 orthologous groups present.

- PyrD, Dihydroorotate dehydrogenase (COG0167; EC 1.3.5.2): NTHI477_RS01270 (WP_044330118.1, 339 aa)
  (S)-dihydroorotate + a quinone = orotate + a quinol
- PyrE, Orotate phosphoribosyltransferase (COG0461; EC 2.4.2.10): NTHI477_RS06495 (WP_005644452.1, 213 aa)
  orotidine 5'-phosphate + diphosphate = orotate + 5-phospho-alpha-D-ribose 1-diphosphate
- PyrF, Orotidine-5'-phosphate decarboxylase (COG0284; EC 4.1.1.23): NTHI477_RS02080 (WP_005667227.1, 230 aa)
  orotidine 5'-phosphate + H(+) = UMP + CO2
- Adk, Adenylate kinase (COG0563; EC 2.7.4.3): NTHI477_RS06900 (WP_005649108.1, 214 aa)
  AMP + ATP = 2 ADP
- PyrH, Uridylate kinase (COG0528; EC 2.7.4.22): NTHI477_RS03290 (WP_005651708.1, 237 aa)
  UMP + ATP = UDP + ADP
- Ndk, Nucleoside diphosphate kinase (COG0105; EC 2.7.4.6): NTHI477_RS04115 (WP_005670218.1, 140 aa)
  (1) a ribonucleoside 5'-diphosphate + ATP = a ribonucleoside 5'-triphosphate + ADP. (2) a 2'-deoxyribonucleoside 5'-diphosphate + ATP = a 2'-deoxyribonucleoside 5'-triphosphate + ADP
- PyrG, CTP synthase (UTP-ammonia lyase) (COG0504; EC 6.3.4.2): NTHI477_RS03235 (WP_011272375.1, 545 aa)
  UTP + L-glutamine + ATP + H2O = CTP + L-glutamate + ADP + phosphate + 2 H(+)
Not found in this genome: PyrB (COG0540), PyrC (COG0418), AllB (COG0044)
